One subsystem of EMBL GEMs Syntrophomonas zehnderi OL 4, a genome-scale metabolic model of Syntrophomonas zehnderi OL 4: 48 reactions and 47 genes.
The model file names no subsystems; reactions are grouped by the subsystem or pathway that their identifiers have in BiGG, VMH, KEGG or MetaCyc, so a group may be only a fragment of its pathway.

1. 5-dehydro-D-gluconate reductase, EC 1.1.1.69
   5-Dehydro-D-gluconate + H+ + NADPH <-> D-Gluconate + NADP+  (cytosol)
   Genes: WP_046496102.1 or WP_046496605.1

2. Alcohol dehydrogenase (glycerol), EC 1.1.1.72
   D-Glyceraldehyde + H+ + NADH <-> Glycerol + NAD+  (cytosol)
   Genes: WP_046497858.1 and WP_084691496.1

3. Allantoate amidohydrolase, EC 3.5.3.9
   Allantoate + 2 H+ + 2 H2O -> CO2 + 2 Ammonium + (-)-Ureidoglycolate  (cytosol)

4. N-acetyl-D-mannosamine kinase, EC 2.7.1.60
   N-Acetyl-D-mannosamine + ATP -> N-Acetyl-D-mannosamine 6-phosphate + ADP + H+  (cytosol)

5. N-acetylmannosamine 6-phosphate epimerase, EC 5.1.3.9
   N-Acetyl-D-mannosamine 6-phosphate <-> N-Acetyl-D-glucosamine 6-phosphate  (cytosol)

6. L-fucose isomerase, EC 5.3.1.3
   D Arabinose <-> D-Ribulose  (cytosol)
   Genes: WP_046496727.1

7. L-arabinose isomerase, EC 5.3.1.4
   L-Arabinose <-> L-Ribulose  (cytosol)

8. L-ribulokinase (L-ribulose), EC 2.7.1.16
   ATP + L-Ribulose -> ADP + H+ + L-Ribulose 5-phosphate  (cytosol)

9. L-ribulose-phosphate 4-epimerase, EC 5.1.3.4
   L-Ribulose 5-phosphate <-> D-Xylulose 5-phosphate  (cytosol)
   Genes: WP_046499820.1

10. 3,5-cyclic-nucleotide phosphodiesterase
   H2O + Cyclic diguanosine monophosphate -> H+ + 5-Phosphoguanylyl(3->5)guanosine  (cytosol)
   Genes: WP_046496866.1 or WP_046498492.1 or WP_046498513.1 or WP_052729516.1 or WP_052729635.1 or WP_052729756.1 or WP_052729781.1 or WP_084691479.1

11. Beta-fructofuranosidase, EC 3.2.1.26
   H2O + Sucrose 6-phosphate -> D-Fructose + D-Glucose 6-phosphate  (cytosol)
   Genes: WP_084691605.1

12. Hexokinase (D-fructose:ATP), EC 2.7.1.4
   ATP + D-Fructose -> ADP + D-Fructose 6-phosphate + H+  (cytosol)

13. Mannose-6-phosphate isomerase, EC 5.3.1.8
   D-Mannose 6-phosphate <-> D-Fructose 6-phosphate  (cytosol)
   Genes: WP_046496232.1 or WP_046498463.1

14. Phosphoglucomutase, EC 5.4.2.5
   D-Glucose 1-phosphate <-> D-Glucose 6-phosphate  (cytosol)
   Genes: WP_046495474.1 or WP_046498395.1 or WP_046499409.1

15. Glycerol-3-phosphate dehydrogenase (NADP), EC 1.1.1.94
   Glycerol 3-phosphate + NADP+ <-> Dihydroxyacetone phosphate + H+ + NADPH  (cytosol)
   Genes: WP_046496048.1

16. Alkaline phosphatase, EC 3.1.3.2
   Dihydroxyacetone phosphate + H2O -> Dihydroxyacetone + Phosphate  (cytosol)
   Genes: WP_046499953.1

17. Tagatose-bisphosphate aldolase, EC 4.1.2.40
   D-Tagatose 1,6-biphosphate <-> Dihydroxyacetone phosphate + Glyceraldehyde 3-phosphate  (cytosol)

18. Galactitol-1-phosphate dehydrogenase, EC 1.1.1.251, 1.1.1.
   Galactitol 1-phosphate + NAD+ <-> H+ + NADH + D-Tagatose 6-phosphate  (cytosol)

19. Phosphofructokinase, EC 2.7.1.56
   ATP + D-Tagatose 6-phosphate -> ADP + H+ + D-Tagatose 1,6-biphosphate  (cytosol)
   Genes: WP_046500214.1

20. Hydroxypyruvate reductase (NADH), EC 1.1.1.81
   H+ + Hydroxypyruvate + NADH -> (R)-Glycerate + NAD+  (cytosol)
   Genes: WP_046496207.1

21. Methylmalonyl-CoA decarboxylase, EC 4.1.1.9
   H+ + (S)-Methylmalonyl-CoA -> CO2 + Propanoyl-CoA  (cytosol)

22. Pyruvate synthase
   2-Oxobutanoate + CoA + Ferredoxin (oxidized form 4:2) <-> CO2 + H+ + Propanoyl-CoA + Ferredoxin (reduced form 4:2)  (cytosol)

23. 4-methyl-2-oxopentaoate dehydrogenase (ferredoxin)
   4-Methyl-2-oxopentanoate + CoA + Ferredoxin (oxidized form 4:2) <-> CO2 + H+ + Isovaleryl-CoA + Ferredoxin (reduced form 4:2)  (cytosol)

24. 3-methyl-2-oxopentanoate dehydrogenase (ferredoxin)
   (S)-3-Methyl-2-oxopentanoate + CoA + Ferredoxin (oxidized form 4:2) <-> CO2 + H+ + 2-Methylbutanoyl-CoA + Ferredoxin (reduced form 4:2)  (cytosol)

25. 3-oxoacid CoA-transferase (Succinyl-CoA: 3-methylbutanoate)
   Succinyl-CoA + 3-Methylbutanoic acid <-> Succinate + Isovaleryl-CoA  (cytosol)
   Genes: WP_046496601.1 or WP_046497894.1

26. Propanoyl-CoA: succinate CoA-transferase, EC 2.8.3.1
   Propanoyl-CoA + Succinate -> Propionate (n-C3:0) + Succinyl-CoA  (cytosol)
   Genes: WP_046500064.1

27. Acetate-CoA ligase (ADP-forming), EC 6.2.1.13
   ATP + CoA + Propionate (n-C3:0) -> ADP + Phosphate + Propanoyl-CoA  (cytosol)

28. Phosphate acetyltransferase, EC 2.3.1.8
   Phosphate + Propanoyl-CoA -> CoA + Propanoyl phosphate  (cytosol)
   Genes: WP_046499800.1

29. Propionate kinase, EC 2.7.2.15
   ADP + Propanoyl phosphate <-> ATP + Propionate (n-C3:0)  (cytosol)
   Genes: WP_046499802.1

30. 2-Oxobutanoate formate lyase, EC 2.3.1.54
   2-Oxobutanoate + CoA -> Formate + Propanoyl-CoA  (cytosol)
   Genes: WP_046497005.1 or (WP_046497005.1 and WP_052729662.1)

31. Phenylacetate-CoA ligase, EC 6.2.1.30
   ATP + CoA + Phenylacetic acid -> AMP + Phenylacetyl-CoA + Diphosphate  (cytosol)
   Genes: WP_046497292.1 or WP_084691533.1

32. Ring 1,2-phenylacetyl-CoA epoxidase (NADPH)
   H+ + NADPH + O2 + Phenylacetyl-CoA -> H2O + NADP+ + Ring 1,2-epoxyphenylacetyl-CoA  (cytosol)

33. Ring 1,2-epoxyphenylacetyl-CoA isomerase (oxepin-CoA forming)
   Ring 1,2-epoxyphenylacetyl-CoA <-> 2-oxepin-2(3H)-ylideneacetyl-CoA  (cytosol)
   Genes: WP_046500128.1

34. Oxepin-CoA hydrolase/ 3-oxo-5,6-dehydrosuberyl-CoA semialdehyde dehydrogenase (NADP+)
   2-oxepin-2(3H)-ylideneacetyl-CoA + 2 H2O + NADP+ -> 3-oxo-5,6-dehydrosuberyl-CoA + 2 H+ + NADPH  (cytosol)
   Genes: WP_046499684.1

35. 3-oxo-5,6-dehydrosuberyl-CoA thiolase, EC 2.3.1.223
   3-oxo-5,6-dehydrosuberyl-CoA + CoA -> 2,3-dehydroadipyl-CoA + Acetyl-CoA  (cytosol)

36. 2,3-dehydroadipyl-CoA hydratase, EC 4.2.1.17
   2,3-dehydroadipyl-CoA + H2O <-> (3S)-3-Hydroxyadipyl-CoA  (cytosol)
   Genes: WP_046499356.1 or WP_076982577.1

37. 3-hydroxyadipyl-CoA dehydrogenase (NAD+), EC 1.1.1.35
   (3S)-3-Hydroxyadipyl-CoA + NAD+ <-> H+ + NADH + 3-Oxoadipyl-CoA  (cytosol)

38. Phosphoglycolate phosphatase, EC 3.1.3.18
   2-Phosphoglycolate + H2O -> Glycolate + Phosphate  (cytosol)
   Genes: WP_084691626.1

39. Glycolate oxidase
   Glycolate + Menaquinone 8 -> Glyoxylate + Menaquinol 8  (cytosol)
   Genes: WP_046496640.1 and WP_046496641.1

40. Phosphomannomutase, EC 5.4.2.8
   D-Mannose 1-phosphate <-> D-Mannose 6-phosphate  (cytosol)
   Genes: WP_046495474.1 or WP_046498395.1 or WP_046498463.1

41. Phosphopentomutase, EC 5.4.2, 5.4.2.2, 5.4.2.7
   Alpha-D-Ribose 1-phosphate <-> Alpha-D-Ribose 5-phosphate  (cytosol)
   Genes: WP_046495474.1 or WP_046496859.1

42. Phosphopentomutase 2 (deoxyribose), EC 5.4.2.7
   2-Deoxy-D-ribose 1-phosphate <-> 2-Deoxy-D-ribose 5-phosphate  (cytosol)
   Genes: WP_046496859.1

43. Deoxyribose-phosphate aldolase, EC 4.1.2.4
   2-Deoxy-D-ribose 5-phosphate -> Acetaldehyde + Glyceraldehyde 3-phosphate  (cytosol)
   Genes: WP_046499554.1

44. Aldehyde dehydrogenase (acetaldehyde, NAD), EC 1.2.1.5
   Acetaldehyde + H2O + NAD+ -> Acetate + 2 H+ + NADH  (cytosol)
   Genes: WP_046500152.1 or WP_084691489.1

45. Ribokinase, EC 2.7.1.15
   ATP + D-Ribose -> ADP + H+ + Alpha-D-Ribose 5-phosphate  (cytosol)

46. Sucrose hydrolyzing enzyme, EC 3.2.1.48
   H2O + Sucrose -> D-Fructose + D-Glucose  (cytosol)
   Genes: WP_084691605.1

47. L(+)-tartrate dehydratase, EC 4.2.1.32
   L-tartrate -> H2O + Oxaloacetate  (cytosol)
   Genes: WP_046496687.1 and WP_046496689.1

48. UDPglucose--hexose-1-phosphate uridylyltransferase, EC 2.7.7.12
   Alpha-D-Galactose 1-phosphate + UDPglucose <-> D-Glucose 1-phosphate + UDPgalactose  (cytosol)
   Genes: WP_046496756.1

Subsystem: Alternate Carbon Metabolism